1-deoxy-D-xylulose 5-phosphate biosynthesis in Cryobacterium cryoconiti

Class: Metabolic intermediate biosynthesis. Proteins placed by automatic annotation (unreviewed entries).

Sub-pathway: 1-deoxy-D-xylulose 5-phosphate from D-glyceraldehyde 3-phosphate and pyruvate
Step 1 of 1: 1-deoxy-D-xylulose-5-phosphate synthase (EC 2.2.1.7). Genes: dxs (E3T49_12590, A0A4Y8JUG9)
  D-glyceraldehyde 3-phosphate + pyruvate + H(+) = 1-deoxy-D-xylulose 5-phosphate + CO2 [RHEA:12605]
